Organism: Kalanchoe laxiflora
Source: KlaxifloraCyc enzyme list, placed on PMN pathways by enzyme name (computationally predicted pathway/genome database)

Steps:
1. an oxidized thioredoxin + NADPH + H+ => a reduced thioredoxin + NADP+ (EC 1.8.1.9)
   enzyme: thioredoxin reductase, encoded by Kalax.1224s0005, Kalax.0045s0089, Kalax.0418s0004, Kalax.1055s0001, Kalax.0084s0065, Kalax.0214s0036, Kalax.0214s0041, Kalax.0483s0005, Kalax.0102s0036, Kalax.0102s0037, Kalax.0082s0010, Kalax.0550s0006, Kalax.0613s0008, Kalax.0268s0007, Kalax.0268s0008, Kalax.0554s0012, Kalax.0715s0007, Kalax.0715s0012, Kalax.0009s0117, Kalax.1103s0009, Kalax.0172s0006, Kalax.0340s0021, Kalax.0653s0021, Kalax.0881s0006, Kalax.0605s0011, Kalax.0963s0013, Kalax.0110s0043, Kalax.0083s0009, Kalax.0092s0026, Kalax.0229s0045, Kalax.0229s0046, Kalax.1550s0001, Kalax.0850s0017, Kalax.0040s0040, Kalax.0061s0132, Kalax.0061s0133, Kalax.0003s0105, Kalax.0016s0078, Kalax.0133s0034, Kalax.0004s0158, Kalax.0539s0006, Kalax.0539s0007, Kalax.0379s0029, Kalax.0379s0030, Kalax.0012s0120, Kalax.0151s0028, Kalax.0375s0052, Kalax.0333s0033, Kalax.0159s0036, Kalax.0809s0006, Kalax.0865s0020, Kalax.0159s0035, Kalax.0205s0084, Kalax.0205s0085, Kalax.0476s0010, Kalax.0562s0003, Kalax.0193s0052
   follows step 2
2. a reduced thioredoxin + an oxidized electron carrier => an oxidized thioredoxin + a reduced two electron carrier
   no enzyme is linked to this step in the database

Genes (57): Kalax.1224s0005, Kalax.0045s0089, Kalax.0418s0004, Kalax.1055s0001, Kalax.0084s0065, Kalax.0214s0036, Kalax.0214s0041, Kalax.0483s0005, Kalax.0102s0036, Kalax.0102s0037, Kalax.0082s0010, Kalax.0550s0006, Kalax.0613s0008, Kalax.0268s0007, Kalax.0268s0008, Kalax.0554s0012, Kalax.0715s0007, Kalax.0715s0012, Kalax.0009s0117, Kalax.1103s0009, Kalax.0172s0006, Kalax.0340s0021, Kalax.0653s0021, Kalax.0881s0006, Kalax.0605s0011, Kalax.0963s0013, Kalax.0110s0043, Kalax.0083s0009, Kalax.0092s0026, Kalax.0229s0045, Kalax.0229s0046, Kalax.1550s0001, Kalax.0850s0017, Kalax.0040s0040, Kalax.0061s0132, Kalax.0061s0133, Kalax.0003s0105, Kalax.0016s0078, Kalax.0133s0034, Kalax.0004s0158, Kalax.0539s0006, Kalax.0539s0007, Kalax.0379s0029, Kalax.0379s0030, Kalax.0012s0120, Kalax.0151s0028, Kalax.0375s0052, Kalax.0333s0033, Kalax.0159s0036, Kalax.0809s0006, Kalax.0865s0020, Kalax.0159s0035, Kalax.0205s0084, Kalax.0205s0085, Kalax.0476s0010, Kalax.0562s0003, Kalax.0193s0052

This is the pathway thioredoxin pathway

Identifier: THIOREDOX-PWY
Pathway class: Reductant Biosynthesis
Evidence in the reference record: experimental

Summary (from the reference record of this pathway):
General background: Thioredoxins are ubiquitous small proteins, i.e. thiol:disulfide oxidoreductases, which contain a reactive disulfide bridge. Therefore reduced thioredoxins have the ability to regulate a vast number of physiological functions by reducing disulfide bridges on target proteins. The so oxidized thiredoxins are then reduced back by thioredoxin reductases; the cyclic process referred to as thioredoxin system [PMID 15012197]. Thioredoxins are found in different cellular components such as cytosol (TRXh), mitochondria and chloroplasts (TRXm, f, x and y). Those thioredoxins are reduced by different electron donor systems; the chloroplastic thioredoxins using ferredoxin and the cytosolic/mitochondrial thioredoxins NADPH as electron source [PMID 15642341]. About the pathway: Two genes (NTRA, NTRB) encoding cytosolic and mitochondrial isoforms of thioredoxin disulfide reductase have been identified and partially characterized in Arabidopsis thaliana [PMID 8308900]. Using knock-out mutants of Arabidopsis the two genes have been shown to both express two splice variants each, encoding for cytosolic and mitochondrial isoforms. The results indicate that NTRA codes mainly for the cytosolic isoform and NTRB represents the major mitochondrial form [PMID 8308900] [PMID 15642341]. Recently a third isoform NTRC has been identified in rice which counterpart in Arabidopsis thaliana appears to be involved in plant protection against oxidative stress [PMID 15292215].
